MapMan bin: Protein degradation > ER-associated protein degradation (ERAD) machinery > Ubc6 ubiquitin-conjugating component
Species: Ostreococcus lucimarinus
Database: MapMan bin assignment (Mercator4 X4, Ensembl Plants 39)
Identifier: 19.1.5
Parent bin: Protein degradation > ER-associated protein degradation (ERAD) machinery

Genes assigned to this bin (1):
- OSTLU_10549 (hypothetical protein)
